NT5C1A
Organism: Homo sapiens
Evidence: text mining, prediction, high-throughput screens or automatic expansion of pathway diagrams; not curated as such by hand
Identifier: Q9BXI3
Protein name: Cytosolic 5'-nucleotidase 1A

Text-mined or predicted regulation:
Transcription factors without a cited paper, each regulates transcription of NT5C1A: CTCF, EGR1, FOS, MITF, TFAP2C [PAZAR, DoRothEA confidence D]; ESR2 [JASPAR, ReMap, DoRothEA confidence C]; SUZ12 [ENCODE-proximal]